One subsystem of EMBL GEMs Octadecabacter temperatus SB1, a genome-scale metabolic model of Octadecabacter temperatus SB1: 30 reactions and 24 genes.
The model file names no subsystems; reactions are grouped by the subsystem or pathway that their identifiers have in BiGG, VMH, KEGG or MetaCyc, so a group may be only a fragment of its pathway.

reaction | equation | compartment | EC | gene rule | PMID
Calcium / sodium antiporter (1:1) | Calcium [cytosol] + Sodium [periplasm] <-> Sodium [cytosol] + Calcium [periplasm] | several | - | WP_049835663.1 | -
Chloride transport out via proton antiport (2:1) (periplasm) | H+ [cytosol] + 2 Chloride [periplasm] -> 2 Chloride [cytosol] + H+ [periplasm] | several | - | - | -
Cobalt transport in via permease (no H+) | Co2+ [periplasm] -> Co2+ [cytosol] | several | - | - | -
Cuprous Oxidase (Cu+1) | 4 Cu+ + 4 H+ + O2 -> 4 Cu2+ + 2 H2O | periplasm | 1.16.3 | WP_049833554.1 | -
Copper transport in via permease (no H+) | Cu2+ [periplasm] -> Cu2+ [cytosol] | several | - | - | -
FMNH2-dependent monooxygenase | Reduced FMN + Isethionic acid + O2 -> FMN + Glycolaldehyde + H+ + H2O + Sulfite | cytosol | 1.14.14.5 | WP_049834146.1 | -
FMNH2-dependent monooxygenase (methanesulfonate) | Reduced FMN + Methanesulfonate + O2 -> Formaldehyde + FMN + H+ + H2O + Sulfite | cytosol | 1.14.14.5 | WP_049834146.1 | -
FMNH2-dependent monooxygenase (ethanesulfonate) | Ethanesulfonate + Reduced FMN + O2 -> Acetaldehyde + FMN + H+ + H2O + Sulfite | cytosol | - | WP_049834146.1 | -
FMNH2-dependent monooxygenase (butanesulfonate) | Butanesulfonate + Reduced FMN + O2 -> Butanal + FMN + H+ + H2O + Sulfite | cytosol | 1.14.14.5 | WP_049834146.1 | -
FMNH2-dependent monooxygenase (sulfoacetate) | Reduced FMN + O2 + Sulfoacetate -> FMN + Glyoxylate + H+ + H2O + Sulfite | cytosol | - | WP_049834146.1 | -
Iron (II) transport via ABC system (periplasm) | ATP [cytosol] + H2O [cytosol] + Fe2+ [periplasm] -> ADP [cytosol] + Fe2+ [cytosol] + H+ [cytosol] + Phosphate [cytosol] | several | - | WP_049833237.1 or WP_049834325.1 | -
Fe-enterobactin transport via ABC system (periplasm) | ATP [cytosol] + H2O [cytosol] + Fe-enterobactin [periplasm] -> ADP [cytosol] + Fe-enterobactin [cytosol] + H+ [cytosol] + Phosphate [cytosol] | several | 3.6.3.34 | - | -
Fe-enterobactin reduction (Fe(III)-unloading) | 2 Fe-enterobactin + Reduced FMN -> 2 Enterochelin + 2 Fe2+ + FMN + 2 H+ | cytosol | - | - | -
Enterochelin transport (secretion periplasm) | Enterochelin [periplasm] + H+ [periplasm] -> H+ [cytosol] + Enterochelin [extracellular space] | several | - | WP_049833782.1 | -
Ferroxidase | 4 Fe2+ + 4 H+ + O2 -> 4 Fe3+ + 2 H2O | periplasm | 1.16.3.1 | WP_049833554.1 | -
Iron (III) transport via ABC system (periplasm to cytoplasm) | ATP [cytosol] + H2O [cytosol] + Fe3+ [periplasm] -> ADP [cytosol] + Fe3+ [cytosol] + H+ [cytosol] + Phosphate [cytosol] | several | 3.6.3.30 | WP_049833129.1 and WP_049833130.1 and WP_074202299.1 | -
Manganese Mn2 transport via ABC system periplasm | ATP [cytosol] + H2O [cytosol] + Mn2+ [periplasm] -> ADP [cytosol] + H+ [cytosol] + Mn2+ [cytosol] + Phosphate [cytosol] | several | 3.6.3.35 | WP_049833403.1 and WP_049833404.1 and WP_049833405.1 and WP_049833406.1 | -
Molybdate transport via ABC system (periplasm) | ATP [cytosol] + H2O [cytosol] + Molybdate [periplasm] -> ADP [cytosol] + H+ [cytosol] + Molybdate [cytosol] + Phosphate [cytosol] | several | 3.6.3.29 | WP_049833738.1 and WP_049833739.1 and WP_049836030.1 | -
Sodium transport out via proton antiport (cytoplasm to periplasm) | Sodium [cytosol] + H+ [periplasm] -> H+ [cytosol] + Sodium [periplasm] | several | - | WP_049836130.1 | -
Ammonia reversible transport (periplasm) | Ammonium [periplasm] <-> Ammonium [cytosol] | several | - | WP_049834313.1 (can also be spontaneous) | -
Nickle (Ni+2) transport out via proton antiport (periplasm) | Nickel [cytosol] + H+ [periplasm] -> H+ [cytosol] + Nickel [periplasm] | several | - | - | -
O2 transport via diffusion (periplasm) | O2 [periplasm] <-> O2 [cytosol] | several | - | none (spontaneous) | -
Salmochelin S4 Fe III transport via ABC system periplasm | ATP [cytosol] + H2O [cytosol] + Salmochelin-S4-Fe-III [periplasm] -> ADP [cytosol] + H+ [cytosol] + Phosphate [cytosol] + Salmochelin-S4-Fe-III [cytosol] | several | - | - | -
Salmochelin S4 Fe III reduction Fe III unloading | FADH2 + 2 Salmochelin-S4-Fe-III -> FAD + 2 Fe2+ + 2 H+ + 2 Salmochelin-S4 | cytosol | - | - | -
Salmochelin S4 transport secretion periplasm | H+ [periplasm] + Salmochelin-S4 [periplasm] -> H+ [cytosol] + Salmochelin-S4 [extracellular space] | several | - | - | -
Sulfate transport via ABC system (periplasm) | ATP [cytosol] + H2O [cytosol] + Sulfate [periplasm] -> ADP [cytosol] + H+ [cytosol] + Phosphate [cytosol] + Sulfate [cytosol] | several | 3.6.3.25 | WP_049833738.1 and WP_049833739.1 and WP_049836030.1 | -
Thiosulfate transport via ABC system (periplasm) | ATP [cytosol] + H2O [cytosol] + Thiosulfate [periplasm] -> ADP [cytosol] + H+ [cytosol] + Phosphate [cytosol] + Thiosulfate [cytosol] | several | 3.6.3.25 | - | -
Zinc (Zn+2) transport via ABC system (periplasm) | ATP [cytosol] + H2O [cytosol] + Zinc [periplasm] -> ADP [cytosol] + H+ [cytosol] + Phosphate [cytosol] + Zinc [cytosol] | several | 3.6.3.5 | WP_049834975.1 and WP_049834976.1 and WP_049836124.1 | -
Potassium transport in via proton symport (periplasm) | H+ [periplasm] + Potassium [periplasm] -> H+ [cytosol] + Potassium [cytosol] | several | - | WP_049834322.1 or (WP_049833904.1 and WP_049834322.1) | -
Potassium transport out via proton antiport (periplasm) | Potassium [cytosol] + H+ [periplasm] -> H+ [cytosol] + Potassium [periplasm] | several | - | WP_049833982.1 or WP_049836130.1 | -

Subsystem: Inorganic Ion Transport and Metabolism